Lipoprotein biosynthesis (diacylglyceryl transfer) in Nesterenkonia sandarakina

Class: Protein modification. Proteins placed by automatic annotation (unreviewed entries).

Member: phosphatidylglycerol--prolipoprotein diacylglyceryl transferase (EC 2.5.1.145). Genes: lgt (AVL63_03420, A0A0W8IGW4)
  L-cysteinyl-[prolipoprotein] + a 1,2-diacyl-sn-glycero-3-phospho-(1'-sn-glycerol) = an S-1,2-diacyl-sn-glyceryl-L-cysteinyl-[prolipoprotein] + sn-glycerol 1-phosphate + H(+) [RHEA:56712]
